A KEGG organism pathway
Organism: Xenorhabdus taiwanensis (Prokaryotes > Bacteria > Enterobacteria > Xenorhabdus)
Genes are placed on KEGG's reference pathway by orthology. The organism may not use every step.
Only part of this genome's gene assignments is listed here.

[Reaction sequence 1 (genes listed for only part of it)]
(1) Sedoheptulose 7-phosphate <=> D-glycero-beta-D-manno-Heptose 7-phosphate (R05645, EC 5.3.1.28). Catalysed by D-sedoheptulose 7-phosphate isomerase: lpcA (TCT1_10220).
(2) D-glycero-beta-D-manno-Heptose 7-phosphate => D-glycero-beta-D-manno-Heptose 1,7-bisphosphate. ATP + D-glycero-beta-D-manno-Heptose 7-phosphate <=> ADP + D-glycero-beta-D-manno-Heptose 1,7-bisphosphate (R05646, EC 2.7.1.167). Catalysed by D-beta-D-heptose 7-phosphate kinase / D-beta-D-heptose 1-phosphate adenosyltransferase: hldE (TCT1_32030).
(3) D-glycero-beta-D-manno-Heptose 1,7-bisphosphate => D-glycero-beta-D-manno-Heptose 1-phosphate. Reaction R05647.
(4) D-glycero-beta-D-manno-Heptose 1-phosphate => ADP-D-glycero-beta-D-manno-heptose. ATP + D-glycero-beta-D-manno-Heptose 1-phosphate <=> Diphosphate + ADP-D-glycero-beta-D-manno-heptose (R05644, EC 2.7.7.70). Catalysed by D-beta-D-heptose 7-phosphate kinase / D-beta-D-heptose 1-phosphate adenosyltransferase: hldE.
(5) ADP-D-glycero-beta-D-manno-heptose <=> ADP-L-glycero-beta-D-manno-heptose (R05176, EC 5.1.3.20). Catalysed by ADP-L-glycero-D-manno-heptose 6-epimerase: rfaD (TCT1_35550).

[Reaction sequence 2 (genes listed for only part of it)]
(1) D-Ribulose 5-phosphate <=> D-Arabinose 5-phosphate. Reaction R01530.
(2) D-Arabinose 5-phosphate => 3-Deoxy-D-manno-octulosonate 8-phosphate. Reaction R03254.
(3) 3-Deoxy-D-manno-octulosonate 8-phosphate => 3-Deoxy-D-manno-octulosonate. 3-Deoxy-D-manno-octulosonate 8-phosphate + H2O <=> 3-Deoxy-D-manno-octulosonate + Orthophosphate (R03350, EC 3.1.3.45). Catalysed by 3-deoxy-D-manno-octulosonate 8-phosphate phosphatase (KDO 8-P phosphatase): kdsC (TCT1_03740).
(4) 3-Deoxy-D-manno-octulosonate => CMP-3-deoxy-D-manno-octulosonate. CTP + 3-Deoxy-D-manno-octulosonate <=> Diphosphate + CMP-3-deoxy-D-manno-octulosonate (R03351, EC 2.7.7.38). Catalysed by 3-deoxy-manno-octulosonate cytidylyltransferase (CMP-KDO synthetase): kdsB (TCT1_13000).

[Further reactions]
* UDP-L-Ara4O => UDP-L-Ara4N. UDP-L-Ara4O + L-Glutamate <=> UDP-L-Ara4N + 2-Oxoglutarate (R07659, EC 2.6.1.87). Catalysed by UDP-4-amino-4-deoxy-L-arabinose-oxoglutarate aminotransferase: arnB (TCT1_19790).
* UDP-L-Ara4FN => Undecaprenyl phosphate alpha-L-Ara4FN. UDP-L-Ara4FN + di-trans,poly-cis-Undecaprenyl phosphate <=> Undecaprenyl phosphate alpha-L-Ara4FN + UDP (R07661, EC 2.4.2.53). Catalysed by undecaprenyl-phosphate 4-deoxy-4-formamido-L-arabinose transferase: arnC (TCT1_19780).
* dTDP-glucose => dTDP-4-oxo-6-deoxy-D-glucose. dTDP-glucose <=> dTDP-4-oxo-6-deoxy-D-glucose + H2O (R06513, EC 4.2.1.46). Catalysed by dTDP-glucose 4,6-dehydratase: rffG (TCT1_34090), rfbB (TCT1_35240).
* Sedoheptulose 7-phosphate <=> D-glycero-alpha-D-manno-Heptose 7-phosphate (R09769, EC 5.3.1.28). Catalysed by D-sedoheptulose 7-phosphate isomerase: lpcA.
* N-Acetyl-alpha-D-glucosamine 1-phosphate => UDP-N-acetyl-alpha-D-glucosamine. UTP + N-Acetyl-alpha-D-glucosamine 1-phosphate <=> Diphosphate + UDP-N-acetyl-alpha-D-glucosamine (R00416, EC 2.7.7.23). Catalysed by bifunctional UDP-N-acetylglucosamine pyrophosphorylase / glucosamine-1-phosphate N-acetyltransferase: glmU (TCT1_00120).

Name of this pathway: O-Antigen nucleotide sugar biosynthesis - Xenorhabdus taiwanensis
KEGG pathway xta00541
Class: Metabolism > Glycan biosynthesis and metabolism

[Modules complete in this genome]
* Und-P-alpha-L-Ara4N biosynthesis, UDP-Glc => UDP-L-Ara4FN => Und-P-alpha-L-Ara4N (M00761)
